Organism: Triticum dicoccoides
Source: MapMan bin assignment (PLAZA 5.0)

Genes assigned to this bin (2):
- LOC119336349 (alpha-mannosidase 2-like)
- TRIDC7AG024740

MapMan bin: Protein modification > glycosylation > N-linked glycosylation > complex N-glycan maturation > class-II alpha-mannosidase II
Identifier: 18.1.1.6.4
Parent bin: Protein modification > glycosylation > N-linked glycosylation > complex N-glycan maturation
